Alpha-ribazole biosynthesis in Burkholderia puraquae

Class: Nucleoside biosynthesis. Proteins placed by automatic annotation (unreviewed entries).

Sub-pathway: alpha-ribazole from 5,6-dimethylbenzimidazole
Step 1 of 2: nicotinate-nucleotide--dimethylbenzimidazole phosphoribosyltransferase (EC 2.4.2.21). Genes: cobT (B7G54_22875, A0A1X1PDB5)
  5,6-dimethylbenzimidazole + nicotinate beta-D-ribonucleotide = alpha-ribazole 5'-phosphate + nicotinate + H(+) [RHEA:11196]
